L-valine biosynthesis in Nocardioides kongjuensis

Class: Amino-acid biosynthesis. Proteins placed by automatic annotation (unreviewed entries).

Sub-pathway: L-valine from pyruvate
Step 1 of 4: acetolactate synthase (EC 2.2.1.6). Genes: BJ958_000141 (A0A852RBA1), BJ958_000140 (A0A852RKH4)
  2 pyruvate + H(+) = (2S)-2-acetolactate + CO2 [RHEA:25249]
Step 2 of 4: ketol-acid reductoisomerase (NADP(+)) (EC 1.1.1.86); ketol-acid reductoisomerase [NAD(P)(+)] (EC 1.1.1.383). Genes: ilvC (BJ958_000142, A0A852RGX0)
  (2R)-2,3-dihydroxy-3-methylbutanoate + NADP(+) = (2S)-2-acetolactate + NADPH + H(+) [RHEA:22068]
  (2R,3R)-2,3-dihydroxy-3-methylpentanoate + NADP(+) = (S)-2-ethyl-2-hydroxy-3-oxobutanoate + NADPH + H(+) [RHEA:13493]
Step 3 of 4: dihydroxy-acid dehydratase (EC 4.2.1.9). Genes: ilvD (BJ958_000132, A0A852RGW0)
  (2R)-2,3-dihydroxy-3-methylbutanoate = 3-methyl-2-oxobutanoate + H2O [RHEA:24809]
  (2R,3R)-2,3-dihydroxy-3-methylpentanoate = (S)-3-methyl-2-oxopentanoate + H2O [RHEA:27694]
Step 4 of 4: branched-chain-amino-acid transaminase (EC 2.6.1.42). Genes: BJ958_000173 (A0A852R6V6)
  L-isoleucine + 2-oxoglutarate = (S)-3-methyl-2-oxopentanoate + L-glutamate [RHEA:24801]
  L-leucine + 2-oxoglutarate = 4-methyl-2-oxopentanoate + L-glutamate [RHEA:18321]
  L-valine + 2-oxoglutarate = 3-methyl-2-oxobutanoate + L-glutamate [RHEA:24813]
